polyvinyl alcohol degradation

Organism: Eucalyptus grandis
Source: EgrandisCyc enzyme list, placed on PMN pathways by enzyme name (computationally predicted pathway/genome database)

Steps:
1. polyvinyl alcohol(n) + 2n oxidized c-type cytochrome => oxidized polyvinyl alcohol(n) + 2n reduced c-type cytochrome + 2n H+ (EC 1.1.2.6; RXN-11316)
   enzyme: polyvinyl alcohol dehydrogenase, encoded by Eucgr.G02529, Eucgr.G02531, Eucgr.G02524, Eucgr.G02530
2. oxidized polyvinyl alcohol(n) + H2O => oxidized polyvinyl alcohol(n) + acetate (RXN-11317)
   no enzyme is linked to this step in the database

Genes (4): Eucgr.G02529, Eucgr.G02531, Eucgr.G02524, Eucgr.G02530

Identifier: PWY-6464
Pathway class: Alcohol Degradation
Evidence in the reference record: computational

Summary (from the reference record of this pathway):
Summary from MetaCyc:

Polyvinyl alcohol (PVA) is a water-soluble synthetic polymer that is used in paper and textile mills and in copolymers as a biodegradable segment. PVA is the only xenobiotic carbon-chain polymer that is known to be biodegradable at high molecular weights [PMID 16804170]. The pathway for its degradation has been studied in several organisms, including Brevundimonas vesicularis [PMID 820265], Alcaligenes faecalis, Pseudomonas sp. strain VM15C [PMID 16347841, 10746768] and Sphingopyxis sp. 113P3 [PMID 15817792].

The major route of polyvinyl alcohol(n) degradation involves its importation into the periplasm, where it is oxidized by polyvinyl alcohol dehydrogenase (cytochrome) to oxidized polyvinyl alcohol(n), which is then hydrolyzed by oxidized polyvinylalcohol hydrolase, releasing acetate monomers. A PVA oxidase enzyme has also been reported n earlier works [PMID 16346065, 16346711]. However, it is not clear whether this enzyme actually exists.

PVA dehydrogenase enzymes have been purified from several organisms including Sphingopyxis sp. 113P3, and all appear to be quinohaemoprotein that contain pyrroloquinoline quinone. The enzymes show a somewhat broad substrate specificity with 1, 3-diols, although PVA is the most favorable substrate.

The genes encoding these enzymes have been cloned from several organisms [PMID 16804170, 8782398, 10746768, 15817792]. In addition, the gene encoding the native cytochrome c from Sphingopyxis sp. 113P3 has been cloned and expressed in Escherichia coli. The recombinant cytochrome c was fully reduced by PVA when coupled with a catalytic amount of the recombinant PVA dehydrogenase, suggesting that the cytochrome c is the physiological primary electron acceptor for the enzyme and that PVA dehydrogenation is linked with the respiratory chain in Sphingopyxis sp. 113P3 [PMID 18343342].

In Sphingopyxis sp. 113P3 the genes encoding oxidized polyvinylalcohol hydrolase (G-11879), polyvinyl alcohol dehydrogenase (cytochrome) (G-11878) and cytochrome c (cytC) are located in a single operon on a megaplasmid. The operon is constitutively expressed, although expression is enhanced by PVA [PMID 18214469].
